Organism: Chinchilla lanigera
Source: Rat Genome Database Pathway Ontology annotations
Evidence codes: ISO sequence orthology

Genes annotated directly (1):
- Spp1 (secreted phosphoprotein 1): ISO PMID:16528250

Pathway: diabetic nephropathy pathway
A common complication of diabetes and a leading cause of end stage renal diseases affecting a number of pathways, particularly the thiol and anti-oxidant pathways.
Identifier: PW:0000177
Parent terms: is a kidney disease pathway; is a diabetes complication pathway
